Mismatch repair - Hydractinia symbiolongicarpus
KEGG pathway hsy03430
Organism: Hydractinia symbiolongicarpus (Eukaryotes > Animals > other Eumetazoa > Cnidarians)
Derived from the reference map by orthology, which does not show that the pathway is active here.
Class: Genetic Information Processing > Replication and repair

Genes:
130630361: DNA polymerase delta catalytic subunit-like [K02327; EC 2.7.7.7]
130649574: DNA polymerase delta subunit 2 [K02328]
130655902: single-stranded DNA-binding protein 1-A, mitochondrial-like [K03111]
130636237: DNA polymerase delta subunit 3-like [K03504]
130630634: proliferating cell nuclear antigen [K04802]
130623862: replication protein A 70 kDa DNA-binding subunit-like [K07466]
130644689: DNA mismatch repair protein MLH1 [K08734]
130645640: DNA mismatch repair protein MSH2 [K08735]
130645510: DNA mismatch repair protein MSH3 [K08736]
130647389: DNA mismatch repair protein MSH6 [K08737]
130655228: replication factor A2 [K10739]
130656455: replication factor A3 [K10740]
130644313: exonuclease 1 [K10746; EC 3.1.-.-]
130648695: DNA ligase 1-like isoform X1 [K10747; EC 6.5.1.1, 6.5.1.6, 6.5.1.7]
130647336: replication factor C subunit 1-like [K10754]
130623500: replication factor C subunit 5-like [K10756]
130623493: DNA mismatch repair protein PMS2 [K10858]
